Folate biosynthesis in Jejubacter calystegiae KSNA2

Genome GCF_005671395.1 (Gammaproteobacteria); 7 of 9 orthologous groups present.

- FolE, GTP cyclohydrolase I (COG0302; EC 3.5.4.16): FEM41_RS21900 (WP_138098425.1, 222 aa)
  GTP + H2O = 7,8-dihydroneopterin 3'-triphosphate + formate + H(+)
- NIF3, GTP cyclohydrolase II (COG0327; EC 3.5.4.16): FEM41_RS13375 (WP_138096440.1, 247 aa)
  GTP + H2O = 7,8-dihydroneopterin 3'-triphosphate + formate + H(+)
- FolB, Dihydroneopterin aldolase (COG1539; EC 4.1.2.25): FEM41_RS01830 (WP_138093875.1, 120 aa)
  7,8-dihydroneopterin = 6-hydroxymethyl-7,8-dihydropterin + glycolaldehyde
- FolK, 7,8-dihydro-6-hydroxymethylpterin-pyrophosphokinase (COG0801; EC 2.7.6.3): FEM41_RS09860 (WP_138095810.1, 159 aa)
  6-hydroxymethyl-7,8-dihydropterin + ATP = (7,8-dihydropterin-6-yl)methyl diphosphate + AMP + H(+)
- FolP, Dihydropteroate synthase (COG0294; EC 2.5.1.15): FEM41_RS02730 (WP_138094209.1, 282 aa)
  (7,8-dihydropterin-6-yl)methyl diphosphate + 4-aminobenzoate = 7,8-dihydropteroate + diphosphate
- FolC, Folylpolyglutamate synthase/Dihydrofolate synthase (COG0285; EC 6.3.2.12;EC 6.3.2.17): FEM41_RS22525 (WP_138098653.1, 422 aa)
  7,8-dihydropteroate + L-glutamate + ATP = 7,8-dihydrofolate + ADP + phosphate + H(+); (6S)-5,6,7,8-tetrahydrofolyl-(gamma-L-Glu)(n) + L-glutamate + ATP = (6S)-5,6,7,8-tetrahydrofolyl-(gamma-L-Glu)(n+1) + ADP + phosphate + H(+)
- FolA, Dihydrofolate reductase (COG0262; EC 1.5.1.3): FEM41_RS09310 (WP_138095709.1, 159 aa)
  (6S)-5,6,7,8-tetrahydrofolate + NADP(+) = 7,8-dihydrofolate + NADPH + H(+)
Not found in this genome: FolE2 (COG1469), PhoA (COG1785)
